Organism: Oryza sativa Kitaake
Source: MapMan bin assignment (PLAZA 5.0)

Bifunctional beta-D-xylosidase (10):
OsKitaake03g158700 OsKitaake11g018100 OsKitaake04g059800 OsKitaake12g021400 OsKitaake07g279100 OsKitaake12g021900 OsKitaake11g018201 OsKitaake12g022000 OsKitaake11g018700 OsKitaake12g021500

Bifunctional beta-D-xylosidase (10):
OsKitaake01g135600, OsKitaake02g336400, OsKitaake04g205400, OsKitaake04g280700, OsKitaake11g105900, OsKitaake11g106000, OsKitaake11g107900, OsKitaake11g108000, OsKitaake11g228900, OsKitaake11g239400

MapMan bin: Cell wall organisation > pectin > rhamnogalacturonan I > modification and degradation > alpha-L-arabinofuranosidase activities
Identifier: 21.3.2.2.4
Parent bin: Cell wall organisation > pectin > rhamnogalacturonan I > modification and degradation
Child terms with annotated genes: Cell wall organisation > pectin > rhamnogalacturonan I > modification and degradation > alpha-L-arabinofuranosidase activities > bifunctional alpha-L-arabinofuranosidase and beta-D-xylosidase (ASD) (10); Cell wall organisation > pectin > rhamnogalacturonan I > modification and degradation > alpha-L-arabinofuranosidase activities > bifunctional alpha-L-arabinofuranosidase and beta-D-xylosidase (BXL) (10)
